One subsystem of Photobacterium_phosphoreum_S49_bc44_testmultiplegenomes (TheMEMOLab/SalmonMicrobialGenomeAtlas_SMGA), a genome-scale metabolic model of Photobacterium phosphoreum: 24 reactions and 37 genes.
The model file names no subsystems; reactions are grouped by the subsystem or pathway that their identifiers have in BiGG, VMH, KEGG or MetaCyc, so a group may be only a fragment of its pathway.

- H2O + 3 H+ + Allophanate => 2 CO2 + 2 Ammonium in the cytosol. urea 1 carboxylate amidohydrolase (EC 3.5.1.54), encoded by Photobacterium_phosphoreum_S49_bc44__testmultiplegenomes.RAST.CDS.3131 and Photobacterium_phosphoreum_S49_bc44__testmultiplegenomes.RAST.CDS.3132.
- H2O + L-Arginine => Ammonium + L-Citrulline in the cytosol. L Arginine iminohydrolase (EC 3.5.3.6), encoded by Photobacterium_phosphoreum_S49_bc44__testmultiplegenomes.RAST.CDS.1498.
- H2O + Naccitr_L <=> Acetate + L-Citrulline in the cytosol. N acetyl L citrulline amidohydrolase (EC 3.5.1.16), encoded by Photobacterium_phosphoreum_S49_bc44__testmultiplegenomes.RAST.CDS.2942.
- H2O + N2-Acetyl-L-ornithine <=> Acetate + Ornithine in the cytosol. N2 Acetyl L ornithine amidohydrolase (EC 3.5.1.14, 3.5.1.16), encoded by Photobacterium_phosphoreum_S49_bc44__testmultiplegenomes.RAST.CDS.2942.
- Carbamoyl phosphate + Ornithine => H+ + Phosphate + L-Citrulline in the cytosol. Carbamoyl phosphate L ornithine carbamoyltransferase (EC 2.1.3.3), encoded by Photobacterium_phosphoreum_S49_bc44__testmultiplegenomes.RAST.CDS.1500.
- H+ + L-Arginine => CO2 + Agmatine in the cytosol. L arginine carboxy lyase agmatine forming (EC 4.1.1.19), encoded by Photobacterium_phosphoreum_S49_bc44__testmultiplegenomes.RAST.CDS.4197 or (Photobacterium_phosphoreum_S49_bc44__testmultiplegenomes.RAST.CDS.1994 or Photobacterium_phosphoreum_S49_bc44__testmultiplegenomes.RAST.CDS.2001 or Photobacterium_phosphoreum_S49_bc44__testmultiplegenomes.RAST.CDS.1998 or Photobacterium_phosphoreum_S49_bc44__testmultiplegenomes.RAST.CDS.1993 or Photobacterium_phosphoreum_S49_bc44__testmultiplegenomes.RAST.CDS.747) or Photobacterium_phosphoreum_S49_bc44__testmultiplegenomes.RAST.CDS.4179.
- H2O + Agmatine => Urea + Putrescine in the cytosol. Agmatine amidinohydrolase (EC 3.5.3.11), encoded by Photobacterium_phosphoreum_S49_bc44__testmultiplegenomes.RAST.CDS.4196.
- Succinyl-CoA + L-Arginine => H+ + CoA + N2-Succinyl-L-arginine in the cytosol. succinyl CoA L arginine N2 succinyltransferase (EC 2.3.1.109), encoded by Photobacterium_phosphoreum_S49_bc44__testmultiplegenomes.RAST.CDS.2175.
- 2 H2O + 2 H+ + N2-Succinyl-L-arginine => CO2 + 2 Ammonium + N2-Succinyl-L-ornithine in the cytosol. N2 succinyl L arginine iminohydrolase decarboxylating (EC 2.6.1.69, 3.5.3.23), encoded by Photobacterium_phosphoreum_S49_bc44__testmultiplegenomes.RAST.CDS.3747 or Photobacterium_phosphoreum_S49_bc44__testmultiplegenomes.RAST.CDS.3746.
- 2-Oxoglutarate + N2-Succinyl-L-ornithine <=> L-Glutamate + N2-Succinyl-L-glutamate 5-semialdehyde in the cytosol. N2 succinyl L ornithine 2 oxoglutarate 5 aminotransferase (EC 2.6.1.13, 2.6.1.81), encoded by Photobacterium_phosphoreum_S49_bc44__testmultiplegenomes.RAST.CDS.2174 or Photobacterium_phosphoreum_S49_bc44__testmultiplegenomes.RAST.CDS.2173.
- ATP + L-Glutamate => ADP + L-Glutamate 5-phosphate in the cytosol. ATP L glutamate 5 phosphotransferase (EC 2.7.2.11), encoded by Photobacterium_phosphoreum_S49_bc44__testmultiplegenomes.RAST.CDS.1146 or Photobacterium_phosphoreum_S49_bc44__testmultiplegenomes.RAST.CDS.1147.
- H+ + NADPH + L-Glutamate 5-phosphate => Phosphate + NADP+ + L-Glutamate 5-semialdehyde in the cytosol. L glutamate 5 semialdehyde NADP plus 5 oxidoreductase phosphorylating (EC 1.2.1.41), encoded by Photobacterium_phosphoreum_S49_bc44__testmultiplegenomes.RAST.CDS.1145.
- H2O + NAD+ + L-Glutamate 5-semialdehyde => 2 H+ + NADH + L-Glutamate in the cytosol. L Glutamate 5 semialdehyde NAD plus oxidoreductase (EC 1.2.1.88, 1.5.1.12), encoded by Photobacterium_phosphoreum_S49_bc44__testmultiplegenomes.RAST.CDS.4064 or Photobacterium_phosphoreum_S49_bc44__testmultiplegenomes.RAST.CDS.4066 or Photobacterium_phosphoreum_S49_bc44__testmultiplegenomes.RAST.CDS.4065.
- L-Glutamate + Acetyl-CoA => H+ + CoA + N-Acetyl-L-glutamate in the cytosol. acetyl CoA L glutamate N acetyltransferase (EC 2.3.1.1), encoded by (Photobacterium_phosphoreum_S49_bc44__testmultiplegenomes.RAST.CDS.217 or Photobacterium_phosphoreum_S49_bc44__testmultiplegenomes.RAST.CDS.431 or Photobacterium_phosphoreum_S49_bc44__testmultiplegenomes.RAST.CDS.2547 or Photobacterium_phosphoreum_S49_bc44__testmultiplegenomes.RAST.CDS.2152) or (Photobacterium_phosphoreum_S49_bc44__testmultiplegenomes.RAST.CDS.215 or Photobacterium_phosphoreum_S49_bc44__testmultiplegenomes.RAST.CDS.3767).
- ATP + N-Acetyl-L-glutamate <=> ADP + N-Acetyl-L-glutamyl 5-phosphate in the cytosol. ATP N acetyl L glutamate 5 phosphotransferase (EC 2.7.2.8), encoded by Photobacterium_phosphoreum_S49_bc44__testmultiplegenomes.RAST.CDS.2150.
- H+ + NADPH + N-Acetyl-L-glutamyl 5-phosphate => Phosphate + NADP+ + N-Acetyl-L-glutamate 5-semialdehyde in the cytosol. N acetyl L glutamate 5 semialdehyde NADP plus 5 oxidoreductase phosphrylating (EC 1.2.1.38), encoded by Photobacterium_phosphoreum_S49_bc44__testmultiplegenomes.RAST.CDS.2149 or Photobacterium_phosphoreum_S49_bc44__testmultiplegenomes.RAST.CDS.2148.
- H2O + N2-Succinyl-L-glutamate <=> L-Glutamate + Succinate in the cytosol. N succinyl L glutamate amidohydrolase (EC 3.5.1.96), encoded by Photobacterium_phosphoreum_S49_bc44__testmultiplegenomes.RAST.CDS.531.
- L-Glutamate 5-semialdehyde => H2O + H+ + 1-Pyrroline-5-carboxylate in the cytosol. R03314, encoded by unknown gene.
- NAD+ + L-Proline <=> 2 H+ + NADH + 1-Pyrroline-5-carboxylate in the cytosol. L Proline NAD plus 5 oxidoreductase (EC 1.5.1.2), encoded by Photobacterium_phosphoreum_S49_bc44__testmultiplegenomes.RAST.CDS.2402.
- NADP+ + L-Proline <=> 2 H+ + NADPH + 1-Pyrroline-5-carboxylate in the cytosol. L Proline NADP plus 5 oxidoreductase (EC 1.5.1.2), encoded by Photobacterium_phosphoreum_S49_bc44__testmultiplegenomes.RAST.CDS.2402.
- FAD + L-Proline <=> FADH2 + 1-Pyrroline-5-carboxylate in the cytosol. Proline dehydrogenase (EC 1.5.99.8), encoded by Photobacterium_phosphoreum_S49_bc44__testmultiplegenomes.RAST.CDS.4064 or Photobacterium_phosphoreum_S49_bc44__testmultiplegenomes.RAST.CDS.4065 or Photobacterium_phosphoreum_S49_bc44__testmultiplegenomes.RAST.CDS.4066.
- H2O + NAD+ + N2-Succinyl-L-glutamate 5-semialdehyde => 2 H+ + NADH + N2-Succinyl-L-glutamate in the cytosol. N succinyl L glutamate 5 semialdehyde NAD plus oxidoreductase (EC 1.2.1.-, 1.2.1.71), encoded by Photobacterium_phosphoreum_S49_bc44__testmultiplegenomes.RAST.CDS.2176.
- H2O + NADP+ + 4-Aminobutanal => 2 H+ + NADPH + 4-Aminobutanoate in the cytosol. 4 Aminobutyraldehyde NAD plus oxidoreductase (EC 1.2.1.3), encoded by Photobacterium_phosphoreum_S49_bc44__testmultiplegenomes.RAST.CDS.3443.
- H2O + NAD+ + 4-Aminobutanal => 2 H+ + NADH + 4-Aminobutanoate in the cytosol. 4 aminobutanal NAD plus 1 oxidoreductase (EC 1.2.1.-, 1.2.1.19, 1.2.1.3), encoded by Photobacterium_phosphoreum_S49_bc44__testmultiplegenomes.RAST.CDS.3443.

Genes: Photobacterium_phosphoreum_S49_bc44__testmultiplegenomes.RAST.CDS.3131, Photobacterium_phosphoreum_S49_bc44__testmultiplegenomes.RAST.CDS.3132, Photobacterium_phosphoreum_S49_bc44__testmultiplegenomes.RAST.CDS.1146, Photobacterium_phosphoreum_S49_bc44__testmultiplegenomes.RAST.CDS.1147, Photobacterium_phosphoreum_S49_bc44__testmultiplegenomes.RAST.CDS.4064, Photobacterium_phosphoreum_S49_bc44__testmultiplegenomes.RAST.CDS.4066, Photobacterium_phosphoreum_S49_bc44__testmultiplegenomes.RAST.CDS.4065, Photobacterium_phosphoreum_S49_bc44__testmultiplegenomes.RAST.CDS.217, Photobacterium_phosphoreum_S49_bc44__testmultiplegenomes.RAST.CDS.431, Photobacterium_phosphoreum_S49_bc44__testmultiplegenomes.RAST.CDS.2547, Photobacterium_phosphoreum_S49_bc44__testmultiplegenomes.RAST.CDS.2152, Photobacterium_phosphoreum_S49_bc44__testmultiplegenomes.RAST.CDS.215, Photobacterium_phosphoreum_S49_bc44__testmultiplegenomes.RAST.CDS.3767, Photobacterium_phosphoreum_S49_bc44__testmultiplegenomes.RAST.CDS.531, Photobacterium_phosphoreum_S49_bc44__testmultiplegenomes.RAST.CDS.1498, Photobacterium_phosphoreum_S49_bc44__testmultiplegenomes.RAST.CDS.4197, Photobacterium_phosphoreum_S49_bc44__testmultiplegenomes.RAST.CDS.1994, Photobacterium_phosphoreum_S49_bc44__testmultiplegenomes.RAST.CDS.2001, Photobacterium_phosphoreum_S49_bc44__testmultiplegenomes.RAST.CDS.1998, Photobacterium_phosphoreum_S49_bc44__testmultiplegenomes.RAST.CDS.1993, Photobacterium_phosphoreum_S49_bc44__testmultiplegenomes.RAST.CDS.747, Photobacterium_phosphoreum_S49_bc44__testmultiplegenomes.RAST.CDS.4179, Photobacterium_phosphoreum_S49_bc44__testmultiplegenomes.RAST.CDS.2942, Photobacterium_phosphoreum_S49_bc44__testmultiplegenomes.RAST.CDS.2175, Photobacterium_phosphoreum_S49_bc44__testmultiplegenomes.RAST.CDS.4196, Photobacterium_phosphoreum_S49_bc44__testmultiplegenomes.RAST.CDS.2402, Photobacterium_phosphoreum_S49_bc44__testmultiplegenomes.RAST.CDS.1500, Photobacterium_phosphoreum_S49_bc44__testmultiplegenomes.RAST.CDS.3443, Photobacterium_phosphoreum_S49_bc44__testmultiplegenomes.RAST.CDS.2150, Photobacterium_phosphoreum_S49_bc44__testmultiplegenomes.RAST.CDS.1145, Photobacterium_phosphoreum_S49_bc44__testmultiplegenomes.RAST.CDS.2149, Photobacterium_phosphoreum_S49_bc44__testmultiplegenomes.RAST.CDS.2148, Photobacterium_phosphoreum_S49_bc44__testmultiplegenomes.RAST.CDS.3747, Photobacterium_phosphoreum_S49_bc44__testmultiplegenomes.RAST.CDS.3746, Photobacterium_phosphoreum_S49_bc44__testmultiplegenomes.RAST.CDS.2174, Photobacterium_phosphoreum_S49_bc44__testmultiplegenomes.RAST.CDS.2173, Photobacterium_phosphoreum_S49_bc44__testmultiplegenomes.RAST.CDS.2176

Subsystem: Arginine and proline metabolism